L-arginine degradation via AST pathway in Neptunomonas concharum

Class: Amino-acid degradation. Proteins placed by automatic annotation (unreviewed entries).

Sub-pathway: L-glutamate and succinate from L-arginine
Step 2 of 5: N-succinylarginine dihydrolase (EC 3.5.3.23). Genes: astB (F0U83_12565, A0A5P1RDW7)
  N(2)-succinyl-L-arginine + 2 H2O + 2 H(+) = N(2)-succinyl-L-ornithine + 2 NH4(+) + CO2 [RHEA:19533]
Step 4 of 5: succinylglutamate-semialdehyde dehydrogenase (EC 1.2.1.71). Genes: astD (F0U83_12560, A0A5P1RDY0)
  N-succinyl-L-glutamate 5-semialdehyde + NAD(+) + H2O = N-succinyl-L-glutamate + NADH + 2 H(+) [RHEA:10812]
